UMP biosynthesis via de novo pathway in Bifidobacterium scaligerum

Class: Pyrimidine metabolism. Proteins placed by automatic annotation (unreviewed entries).

Sub-pathway: (S)-dihydroorotate from bicarbonate
Step 1 of 3: carbamoyl-phosphate synthase (glutamine-hydrolyzing) (EC 6.3.5.5); glutaminase (EC 3.5.1.2). Genes: carA (CUU80_04620, A0A2M9HR75)
  hydrogencarbonate + L-glutamine + 2 ATP + H2O = carbamoyl phosphate + L-glutamate + 2 ADP + phosphate + 2 H(+) [RHEA:18633]
  L-glutamine + H2O = L-glutamate + NH4(+) [RHEA:15889]
Step 1 of 3: carbamoyl-phosphate synthase (glutamine-hydrolyzing) (EC 6.3.5.5); carbamoyl-phosphate synthase (ammonia) (EC 6.3.4.16). Genes: carB (CUU80_04615, A0A2M9HRA4)
  hydrogencarbonate + L-glutamine + 2 ATP + H2O = carbamoyl phosphate + L-glutamate + 2 ADP + phosphate + 2 H(+) [RHEA:18633]
  hydrogencarbonate + NH4(+) + 2 ATP = carbamoyl phosphate + 2 ADP + phosphate + 2 H(+) [RHEA:18029]
Step 2 of 3: aspartate carbamoyltransferase (EC 2.1.3.2). Genes: pyrB (CUU80_01890, A0A2M9HSX7)
  carbamoyl phosphate + L-aspartate = N-carbamoyl-L-aspartate + phosphate + H(+) [RHEA:20013]

Sub-pathway: UMP from orotate
Step 1 of 2: orotate phosphoribosyltransferase (EC 2.4.2.10). Genes: pyrE (CUU80_01920, A0A2M9HSZ8)
  orotidine 5'-phosphate + diphosphate = orotate + 5-phospho-alpha-D-ribose 1-diphosphate [RHEA:10380]
Step 2 of 2: orotidine-5'-phosphate decarboxylase (EC 4.1.1.23). Genes: pyrF (CUU80_04610, A0A2M9HR74), pyrF (CUU80_01905, A0A2M9HSY1)
  orotidine 5'-phosphate + H(+) = UMP + CO2 [RHEA:11596]

Not placed at a step:
Member. Genes: pyrD (CUU80_01915, A0A2M9HSX9)
  (S)-dihydroorotate + A = orotate + AH2 [RHEA:18073]
